Clusters of the STRING functional association network
Organism: Equus caballus

Mixed, incl. Calcium/phospholipid-binding, and Galectin complex: LGALS1, S100A4, ANXA1, S100A11, S100A10, ANXA13, ANXA4, ANXA5, ANXA2R, AHNAK, ANXA6, ANXA2
Mixed, incl. Prolactin secretion, and EF hand: ANXA1, S100A11, S100A10, AHNAK, ANXA2
Caveolin, and Flotillin: FLOT2, CAV3, FLOT1, CAVIN1, CAV2, CAV1
Mixed, incl. Nephrin family interactions, and BAG domain superfamily: EHF, OR10Z1, BAG5, OR10T2, INF2, NPHS2, RIN3, BAG4, NPHS1, PTPRO, GPRC5B, ZBBX, WT1, PPP1R13B, KIRREL1, SYNPO, SIM2, PHACTR1, CD2AP, PODXL, FMNL2, CASS4, ENSECAP00000050232, ZFYVE21
Mixed, incl. Nephrin family interactions, and Single-minded, C-terminal: EHF, OR10Z1, OR10T2, NPHS2, RIN3, NPHS1, PTPRO, GPRC5B, ZBBX, WT1, KIRREL1, SYNPO, SIM2, CD2AP, PODXL, CASS4
Mixed, incl. Nephrin family interactions, and Visceral serous pericardium development: OR10Z1, OR10T2, NPHS2, RIN3, NPHS1, WT1, KIRREL1, SYNPO, CD2AP, PODXL, CASS4
Slit diaphragm, and Visceral serous pericardium development: NPHS2, NPHS1, WT1, SYNPO, PODXL
Mixed, incl. Single-minded, C-terminal, and Filtration diaphragm assembly: EHF, PTPRO, GPRC5B, ZBBX, SIM2
Mixed, incl. Formin Homology 2 Domain, and Apoptosis-stimulating of p53 protein 1/2: BAG5, INF2, PPP1R13B, ENSECAP00000050232, ZFYVE21
Hippo signaling pathway - multiple species, and Signaling by Hippo: LATS1, YAP1, TEAD1, AMOTL2, VGLL1, AJUBA, FRMD1, TEAD4, RASSF1, WWC1, CCN2, CENPT, WWC2, TEAD2, RASSF6, SAV1, RASSF2, CCN1, RASSF4, VGLL4, STK3, LATS2, STK4, ANKRD1, AMOTL1, NF2, MTUS1, AMOT, WWTR1, LOC100146569, TEAD3, FRMD6, PTPN14, RASSF5, MOB1B, BOLA3, MPDZ
Hippo signaling, and Regulation of hippo signaling: LATS1, YAP1, TEAD1, AMOTL2, VGLL1, AJUBA, FRMD1, TEAD4, WWC1, CCN2, CENPT, WWC2, TEAD2, RASSF6, SAV1, CCN1, VGLL4, STK3, LATS2, STK4, ANKRD1, AMOTL1, NF2, AMOT, WWTR1, LOC100146569, TEAD3, FRMD6, PTPN14, MOB1B, BOLA3, MPDZ
Hippo signaling, and Angiomotin: LATS1, YAP1, TEAD1, AMOTL2, VGLL1, TEAD4, CCN2, CENPT, TEAD2, SAV1, CCN1, VGLL4, STK3, LATS2, STK4, ANKRD1, AMOTL1, NF2, AMOT, WWTR1, TEAD3, MOB1B, BOLA3, MPDZ
Hippo signaling, and Angiomotin: LATS1, YAP1, TEAD1, AMOTL2, TEAD4, TEAD2, SAV1, STK3, LATS2, STK4, AMOTL1, NF2, AMOT, WWTR1, MOB1B, BOLA3, MPDZ
Hippo signaling: LATS1, YAP1, TEAD1, TEAD4, TEAD2, SAV1, STK3, LATS2, STK4, WWTR1, MOB1B, BOLA3
Hippo signaling: LATS1, STK3, LATS2, WWTR1, MOB1B
Angiomotin, and Negative regulation of Schwann cell proliferation: AMOTL2, AMOTL1, NF2, AMOT, MPDZ
FERM domain-containing protein 6-like, and Ajuba-like: AJUBA, FRMD1, WWC1, RASSF6, FRMD6
Ras association domain-containing protein 1-6: RASSF1, RASSF2, RASSF4, MTUS1, RASSF5
Mixed, incl. Establishment or maintenance of epithelial cell apical/basal polarity, and beta-1 adrenergic receptor binding: MPP5, UBE3A, DDN, PARD6G, LLGL2, MAGI1, PARD3, LLGL1, NFX1, CRB2, MAGIX, RAPGEF6, MAGI3, FRMPD4, PRKCI, PARD6A, PATJ, IGSF5, DLG3, DLG1, PRKCZ, AJM1, MAGI2, PARD6B, RAPGEF2, CRB1, PARD3B, SCRIB, CRB3
Mixed, incl. Tight junction interactions, and Subapical complex: MPP5, UBE3A, PARD6G, LLGL2, PARD3, LLGL1, NFX1, CRB2, PRKCI, PARD6A, PATJ, DLG3, DLG1, PRKCZ, PARD6B, CRB1, PARD3B, SCRIB, CRB3
Tight junction interactions, and Subapical complex: MPP5, PARD6G, LLGL2, PARD3, LLGL1, CRB2, PRKCI, PARD6A, PATJ, PRKCZ, PARD6B, CRB1, PARD3B, CRB3
Partitioning defective protein 6, PB1 domain, and Par3/HAL, N-terminal: PARD6G, PARD3, PARD6A, PRKCZ, PARD6B
Proteasome complex, and Heat shock chaperonin-binding: UBQLN3, PSMC1, SENP8, PSMB11, PSMB4, PSMD1, PSMA4, PSMD3, PSMA3, PSMA5, DESI1, PSMB10, PSMD12, F6PQ40_HORSE, PSMA8, PSMD5, PSMD11, PSMB6, PSMB9, PSMB5, PSME2, PSMB8, UBLCP1, PSMD9, PSMD7, PSMA2, PSMD10, ECPAS, PSMB2, PSMB1, PSMA6, PSMD2, USP14, PSMB7, KIAA2012, PSMC3, MPND, PSMC5, PSMC2, PSMF1, LOC100050355, PSMC4, PSMC6, PSME4, PSMA7, METAP2, PSMD4, UBD, NUB1, KATNAL2, UBQLN4, PSMD13, PSME1, GKAP1, PSMD6, PAAF1, SPRED3, UCHL5, PSMA1
Subapical complex, and Transmembrane protein 51: MPP5, CRB2, PATJ, CRB1, CRB3
Disks large 1-like, and Repressor of transcription: UBE3A, NFX1, DLG3, DLG1, SCRIB
beta-1 adrenergic receptor binding, and Guanylate kinase, conserved site: MAGI1, RAPGEF6, MAGI3, IGSF5, MAGI2, RAPGEF2
Proteasome complex: UBQLN3, PSMC1, PSMB11, PSMB4, PSMD1, PSMA4, PSMD3, PSMA3, PSMA5, DESI1, PSMB10, PSMD12, F6PQ40_HORSE, PSMA8, PSMD5, PSMD11, PSMB6, PSMB9, PSMB5, PSME2, PSMB8, UBLCP1, PSMD9, PSMD7, PSMA2, PSMD10, ECPAS, PSMB2, PSMB1, PSMA6, PSMD2, USP14, PSMB7, KIAA2012, PSMC3, MPND, PSMC5, PSMC2, PSMF1, PSMC4, PSMC6, PSME4, PSMA7, PSMD4, KATNAL2, UBQLN4, PSMD13, PSME1, GKAP1, PSMD6, PAAF1, PSMA1
Mixed, incl. Sensory perception of salty taste, and Arrestin-like, N-terminal: SCNN1A, WWP1, KLF5, SCNN1D, ARRDC5, TMEM100, ARRDC3, KLF15, SCNN1G, SCNN1B, ENSECAP00000029797, NDFIP2, WWP2, NEDD4, CEBPD, ANKS6, NEDD4L, PLEKHG5, ARRDC1
Mixed, incl. Arrestin-like, N-terminal, and E3 ubiquitin-protein ligase, SMURF1 type: WWP1, KLF5, ARRDC5, ARRDC3, KLF15, ENSECAP00000029797, NDFIP2, WWP2, NEDD4, CEBPD, ARRDC1
Proteasome, and Proteasome assembly: PSMC1, PSMB11, PSMB4, PSMD1, PSMA4, PSMD3, PSMA3, PSMA5, PSMB10, PSMD12, F6PQ40_HORSE, PSMA8, PSMD5, PSMD11, PSMB6, PSMB9, PSMB5, PSME2, PSMB8, UBLCP1, PSMD9, PSMD7, PSMA2, ECPAS, PSMB2, PSMB1, PSMA6, PSMD2, USP14, PSMB7, KIAA2012, PSMC3, MPND, PSMC5, PSMC2, PSMF1, PSMC4, PSMC6, PSME4, PSMA7, PSMD4, KATNAL2, PSMD13, PSME1, PSMD6, PSMA1
Mixed, incl. NEDD4/Bsd2, and beta-3 adrenergic receptor binding: ARRDC3, NDFIP2, WWP2, NEDD4, ARRDC1
Sensory perception of salty taste: SCNN1A, SCNN1D, SCNN1G, SCNN1B, NEDD4L
Proteasome: PSMC1, PSMB11, PSMB4, PSMD1, PSMA4, PSMD3, PSMA3, PSMA5, PSMB10, PSMD12, F6PQ40_HORSE, PSMA8, PSMD11, PSMB6, PSMB9, PSMB5, PSME2, PSMB8, PSMD7, PSMA2, PSMB2, PSMB1, PSMA6, PSMD2, USP14, PSMB7, KIAA2012, PSMC3, MPND, PSMC5, PSMC2, PSMC4, PSMC6, PSME4, PSMA7, PSMD4, KATNAL2, PSMD13, PSME1, PSMD6, PSMA1
JAK-STAT signaling pathway: PTPN2, SOCS3, IFNB1, IL4, STAT6, IFNGR1, IL13, JAK2, IFNAR1, LOC111769802, IL12B, IL11, IL21, IL2, IL2RB, IL6, IL12RB2, IL23R, IRF3, IL21R, JAK1, IL13RA1, CGAS, LIFR, IL7, TYK2, IL12RB1, IL23A, STAT2, STAT4, IL6R, IRF9, IL12A, CREBBP, IL9R, SOCS1, IL9, IL15, IL6ST, IFN-ALPHA2, LIF, ENSECAP00000029579, IFNG, IL2RA, STAT1, IL13RA2, STAT5B, STAT3, STAT5A, JAK3, IL15RA, IL2RG, CTF1, IRF7, IFNAR2, IL4R, LOC100147174, IFNGR2
Mixed, incl. Positive regulation of tyrosine phosphorylation of STAT protein, and Short hematopoietin receptor, family 1, conserved site: IL4, IL13, LOC111769802, IL12B, IL11, IL21, IL2, IL2RB, IL6, IL12RB2, IL23R, IL21R, IL13RA1, LIFR, IL7, IL12RB1, IL23A, IL6R, IL12A, IL9R, IL9, IL15, IL6ST, LIF, IL2RA, IL13RA2, IL15RA, IL2RG, CTF1, IL4R
Mixed, incl. Short hematopoietin receptor, family 1, conserved site, and Interleukin-6 family signaling: IL4, IL13, LOC111769802, IL11, IL21, IL2, IL2RB, IL6, IL21R, IL13RA1, LIFR, IL7, IL6R, IL9R, IL9, IL15, IL6ST, LIF, IL2RA, IL13RA2, IL15RA, IL2RG, CTF1, IL4R
Mixed, incl. Short hematopoietin receptor, family 1, conserved site, and Interleukin 15: IL4, IL13, LOC111769802, IL21, IL2, IL2RB, IL21R, IL13RA1, IL7, IL9R, IL9, IL15, IL2RA, IL13RA2, IL15RA, IL2RG, IL4R
Mixed, incl. Short hematopoietin receptor, family 1, conserved site, and Interleukins 4 and 13: IL4, IL13, LOC111769802, IL21, IL21R, IL13RA1, IL7, IL9R, IL9, IL13RA2, IL4R
Short hematopoietin receptor, family 1, conserved site, and Interleukin 15: LOC111769802, IL21, IL21R, IL7, IL9R, IL9
Interleukins 4 and 13, and Short hematopoietin receptor, family 2, conserved site: IL4, IL13, IL13RA1, IL13RA2, IL4R
